Organism: Equus caballus

Ligands in cell-cell communication lists:
- ADIPOQ: listed by ConnectomeDB2025; inferred from the human pair; PMID 15210937

Receptor: CDH13